One subsystem of EMBL GEMs Bacillus vietnamensis NBRC 101237, a genome-scale metabolic model of Bacillus vietnamensis NBRC 101237: 5 reactions and 5 genes.
The model file names no subsystems; reactions are grouped by the subsystem or pathway that their identifiers have in BiGG, VMH, KEGG or MetaCyc, so a group may be only a fragment of its pathway.

reaction | equation | compartment | EC | gene rule | PMID
Nicotinate-mononucleotide adenylyltransferase | ATP + Deamino-NAD+ + L-Glutamine + H2O -> AMP + L-Glutamate + H+ + NAD+ + Diphosphate | cytosol | 6.3.5.1 | WP_061811167.1 | -
Nicotinamide ribonucleotide phosphohydrolase | H2O + NMN -> Phosphate + N Ribosylnicotinamide C11H15N2O5 | cytosol | 3.1.3.5 | BN987_RS17190 [WP_034763731_1] or WP_061809494.1 | -
Purine nucleoside phosphorylase | Phosphate + N Ribosylnicotinamide C11H15N2O5 <-> H+ + Nicotinamide + Alpha-D-Ribose 1-phosphate | cytosol | 2.4.2.1 | deoD [WP_034758629_1] or WP_061809708.1 | -
Nicotinate D-ribonucleotide synthase (ATP) | ATP + Nicotinate D-ribonucleoside -> ADP + H+ + Nicotinate D-ribonucleotide | cytosol | 2.7.1.173 | BN987_RS17190 [WP_034763731_1] | -
5'-nucleotidase | H2O + Nicotinate D-ribonucleotide -> Phosphate + Nicotinate D-ribonucleoside | cytosol | 3.1.3.5 | WP_061809494.1 | -

Genes: WP_061811167.1, BN987_RS17190, WP_061809494.1, deoD, WP_061809708.1

Subsystem: NAD Metabolism